Organism: Lotus japonicus
Source: MapMan bin assignment (MapMan store resource 543)

Genes assigned to this bin (1):
- lotjagi4g1v0149600

MapMan bin: Protein modification > targeting peptide maturation > endomembrane system > site-2 protease (S2P)
Identifier: 18.11.1.3
Parent bin: Protein modification > targeting peptide maturation > endomembrane system
